Spermidine biosynthesis in Anaerovirgula multivorans

Class: Amine and polyamine biosynthesis. Proteins placed by automatic annotation (unreviewed entries).

Sub-pathway: spermidine from putrescine
Step 1 of 1: spermidine synthase (EC 2.5.1.16). Genes: speE (SAMN05446037_1002225, A0A239ATS5)
  S-adenosyl 3-(methylsulfanyl)propylamine + putrescine = S-methyl-5'-thioadenosine + spermidine + H(+) [RHEA:12721]
